Organism: Peptoniphilus duerdenii ATCC BAA-1640. Proteins placed by automatic annotation (unreviewed entries).

Sub-pathway: XMP from xanthine
Step 1 of 1: xanthine phosphoribosyltransferase (EC 2.4.2.22). Genes: xpt (HMPREF9225_1134, E0NLQ4)
  XMP + diphosphate = xanthine + 5-phospho-alpha-D-ribose 1-diphosphate [RHEA:10800]

Pathway: XMP biosynthesis via salvage pathway (purine metabolism) in Peptoniphilus duerdenii ATCC BAA-1640.
